Methylglyoxal degradation in Blastomyces silverae

Class: Secondary metabolite metabolism. Proteins placed by automatic annotation (unreviewed entries).

Sub-pathway: (R)-lactate from methylglyoxal
Step 1 of 2: lactoylglutathione lyase (EC 4.4.1.5). Genes: EMPG_10002 (A0A0H1B889)
  (R)-S-lactoylglutathione = methylglyoxal + glutathione [RHEA:19069]
Step 2 of 2: hydroxyacylglutathione hydrolase (EC 3.1.2.6). Genes: EMPG_13887 (A0A0H1BGT9)
  an S-(2-hydroxyacyl)glutathione + H2O = a 2-hydroxy carboxylate + glutathione + H(+) [RHEA:21864]
